A KEGG organism pathway
Organism: Muntiacus reevesi (Reeves' muntjac) (Eukaryotes > Animals > Mammals > Artiodactyla)
Derived from the reference map by orthology, which does not show that the pathway is active here.

[Interactions and regulation (reference wiring, genes placed by orthology)]
- PAN2 binds PAN3.
- PABPC1 group (PABPC1, PABPC4L, PABPC5, PABPC4, PABPC1L, 136153177 [PABPC], 136153226 [PABPC]) binds TOB1 group (TOB1, BTG3, BTG1, BTG2, BTG4, TOB2).
- PABPC1 group activates PAN3 by binding.
- PABPC1 group activates CNOT8/CNOT7.

[Genes]
- PFKP (136159331): 6-phosphofructokinase 1 [K00850; EC 2.7.1.11]
- PFKM (136167180): 6-phosphofructokinase 1 [K00850; EC 2.7.1.11]
- PFKL (136173245): 6-phosphofructokinase 1 [K00850; EC 2.7.1.11]
- PNPT1 (136164374): polyribonucleotide nucleotidyltransferase [K00962; EC 2.7.7.8]
- PARN (136160548): poly(A)-specific ribonuclease [K01148; EC 3.1.13.4]
- PNLDC1 (136165094): poly(A)-specific ribonuclease [K01148; EC 3.1.13.4]
- ENO3 (136149098): (RefSeq) beta-enolase isoform X1 [K01689; EC 4.2.1.11]
- ENO2 (136160065): (RefSeq) gamma-enolase [K01689; EC 4.2.1.11]
- ENO1 (136168406): (RefSeq) alpha-enolase [K01689; EC 4.2.1.11]
- TENT4A (136146497): non-canonical poly(A) RNA polymerase PAPD5/7 [K03514; EC 2.7.7.19]
- TENT4B (136160966): non-canonical poly(A) RNA polymerase PAPD5/7 [K03514; EC 2.7.7.19]
- EXOSC9 (136147818): exosome complex component RRP45 [K03678]
- EXOSC2 (136163694): exosome complex component RRP4 [K03679]
- HSPA9 (136156159): (RefSeq) stress-70 protein, mitochondrial [K04043]
- HSPD1 (136165033): (RefSeq) 60 kDa heat shock protein, mitochondrial [K04077; EC 5.6.1.7]
- EXOSC1 (136160018): exosome complex component CSL4 [K07573]
- CNOT4 (136170654): CCR4-NOT transcription complex subunit 4 [K10643; EC 2.3.2.27]
- EXOSC4 (136145017): exosome complex component RRP41 [K11600]
- PAN2 (136167328): PAB-dependent poly(A)-specific ribonuclease subunit 2 [K12571; EC 3.1.13.4]
- PAN3 (136144511): PAB-dependent poly(A)-specific ribonuclease subunit 3 [K12572]
- CNOT3 (136161769): CCR4-NOT transcription complex subunit 3 [K12580]
- CNOT8 (136156315): CCR4-NOT transcription complex subunit 7/8 [K12581]
- CNOT7 (136176605): CCR4-NOT transcription complex subunit 7/8 [K12581]
- DCPS (136169557): m7GpppX diphosphatase [K12584; EC 3.6.1.59]
- DIS3 (136144049): exosome complex exonuclease DIS3/RRP44 [K12585; EC 3.1.13.-]
- EXOSC8 (136144464): exosome complex component RRP43 [K12586]
- EXOSC6 (136160835): exosome complex component MTR3 [K12587]
- EXOSC7 (136166907): exosome complex component RRP42 [K12589]
- EXOSC5 (136158790): exosome complex component RRP46 [K12590]
- EXOSC10 (136168381): exosome complex exonuclease RRP6 [K12591; EC 3.1.13.-]
- C1D (136164280): exosome complex protein LRP1 [K12592]
- MPHOSPH6 (136160878): M-phase phosphoprotein 6, animal type [K12593]
- ZCCHC7 (136148634): protein AIR1/2 [K12597]
- MTREX (136146739): ATP-dependent RNA helicase DOB1 [K12598; EC 5.6.2.6]
- 136151466: antiviral helicase SKI2 [K12599; EC 5.6.2.6]
- SKIC3 (136151190): superkiller protein 3 [K12600]
- SKIC8 (136147308): WD repeat-containing protein 61 [K12602]
- CNOT6L (136153088): CCR4-NOT transcription complex subunit 6 [K12603; EC 3.1.13.4]
- CNOT6 (136155481): CCR4-NOT transcription complex subunit 6 [K12603; EC 3.1.13.4]
- CNOT1 (136161027): CCR4-NOT transcription complex subunit 1 [K12604]
- CNOT2 (136167218): CCR4-NOT transcription complex subunit 2 [K12605]
- CNOT9 (136164917): CCR4-NOT transcription complex subunit 9 [K12606]
- CNOT10 (136167726): CCR4-NOT transcription complex subunit 10 [K12607]
- DCP1B (136173480): mRNA-decapping enzyme 1B [K12611; EC 3.-.-.-]
- DCP2 (136171869): mRNA-decapping enzyme subunit 2 [K12613; EC 3.6.1.62]
- DDX6 (136176076): ATP-dependent RNA helicase DDX6/DHH1 [K12614; EC 5.6.2.7]
- EDC3 (136147333): enhancer of mRNA-decapping protein 3 [K12615]
- EDC4 (136161084): enhancer of mRNA-decapping protein 4 [K12616]
- PATL1 (136174087): DNA topoisomerase 2-associated protein PAT1 [K12617]
- XRN1 (136173349): 5'-3' exoribonuclease 1 [K12618; EC 3.1.13.-]
- XRN2 (136159285): 5'-3' exoribonuclease 2 [K12619; EC 3.1.13.-]
- LSM1 (136176733): U6 snRNA-associated Sm-like protein LSm1 [K12620]
- LSM2 (136151940): U6 snRNA-associated Sm-like protein LSm2 [K12621]
- LSM3 (136167874): U6 snRNA-associated Sm-like protein LSm3 [K12622]
- LSM4 (136155572): U6 snRNA-associated Sm-like protein LSm4 [K12623]
- LSM5 (136170973): U6 snRNA-associated Sm-like protein LSm5 [K12624]
- LSM6 (136145878): U6 snRNA-associated Sm-like protein LSm6 [K12625]
- LSM7 (136166996): U6 snRNA-associated Sm-like protein LSm7 [K12626]
- 136154023: U6 snRNA-associated Sm-like protein LSm8 [K12627]
- LSM8 (136170857): U6 snRNA-associated Sm-like protein LSm8 [K12627]
- PABPC1 (136144661): polyadenylate-binding protein [K13126]
- PABPC4L (136145877): polyadenylate-binding protein [K13126]
- 136153177: polyadenylate-binding protein [K13126]
- 136153226: polyadenylate-binding protein [K13126]
- PABPC5 (136153404): polyadenylate-binding protein [K13126]
- PABPC4 (136153756): polyadenylate-binding protein [K13126]
- PABPC1L (136158006): polyadenylate-binding protein [K13126]
- DHX36 (136173066): ATP-dependent RNA helicase DHX36 [K14442; EC 5.6.2.6]
- TOB1 (136149755): protein Tob/BTG [K14443]
- BTG3 (136152499): protein Tob/BTG [K14443]
- BTG1 (136167045): protein Tob/BTG [K14443]
- BTG2 (136169924): protein Tob/BTG [K14443]
- BTG4 (136173995): protein Tob/BTG [K14443]
- TOB2 (136174482): protein Tob/BTG [K14443]
- NUDT16 (136173156): U8 snoRNA-decapping enzyme [K16855; EC 3.6.1.62, 3.6.1.64]
- DIS3L (136172417): DIS3-like exonuclease 1 [K18681; EC 3.1.13.-]

Name of this pathway: RNA degradation - Muntiacus reevesi (Reeves' muntjac)
KEGG pathway mree03018
Class: Genetic Information Processing > Folding, sorting and degradation
